Oxidative phosphorylation in Drosophila virilis

Class: Energy metabolism. Proteins placed by automatic annotation (unreviewed entries).

Member: cytochrome-c oxidase (EC 7.1.1.9). Genes: B3LF03, COI (K4MHH4)
  4 Fe(II)-[cytochrome c] + O2 + 8 H(+)(in) = 4 Fe(III)-[cytochrome c] + 2 H2O + 4 H(+)(out) [RHEA:11436]
Other members. Genes: Dvir\GJ13541 (Dvir_GJ13541, B4LDK0), Dvir\GJ19866 (Dvir_GJ19866, B4LP40), Dvir\GJ19864 (Dvir_GJ19864, B4LP41), Dvir\GJ17541 (Dvir_GJ17541, B4LRA9), Dvir\GJ13654 (Dvir_GJ13654, B4LVG0), Dvir\GJ23365 (Dvir_GJ23365, B4LYB4), Dvir\GJ18878 (Dvir_GJ18878, B4M1C6)
